A KEGG organism pathway
Organism: Vollenhovia emeryi (Eukaryotes > Animals > Insects > Hymenoptera)
Derived from the reference map by orthology, which does not show that the pathway is active here.

Reaction sequence 1:
Step 1: [Protein]-L-serine => (Xyl)1 (Ser)1. UDP-D-xylose + [Protein]-L-serine <=> UDP + G00154 (R05925, EC 2.4.2.26). Catalysed by protein xylosyltransferase: oxt (105559146).
Step 2: (Xyl)1 (Ser)1 => (Gal)1 (Xyl)1 (Ser)1. UDP-D-galactose + G00154 <=> UDP + G00155 (R05926, EC 2.4.1.133). Catalysed by xylosylprotein 4-beta-galactosyltransferase: beta4GalT7 (105557328).
Step 3: (Gal)1 (Xyl)1 (Ser)1 => (Gal)2 (Xyl)1 (Ser)1. UDP-D-galactose + G00155 <=> UDP + G00156 (R05927, EC 2.4.1.134). Catalysed by galactosylxylosylprotein 3-beta-galactosyltransferase: beta3GalTII (105566820).
Step 4: (Gal)2 (Xyl)1 (Ser)1 => (Gal)2 (GlcA)1 (Xyl)1 (Ser)1. UDP-D-glucuronate + G00156 <=> UDP + G00157 (R05928, EC 2.4.1.135). Catalysed by galactosylgalactosylxylosylprotein 3-beta-glucuronosyltransferase 3: GlcAT-I (105570196).

Reaction sequence 2:
Step 1: (Gal)2 (GlcA)1 (Xyl)1 (Ser)1 => (Gal)2 (GlcA)1 (GlcNAc)1 (Xyl)1 (Ser)1. UDP-N-acetyl-D-glucosamine + G00157 <=> UDP + G00162 (R05930, EC 2.4.1.223). Catalysed by alpha-1,4-N-acetylglucosaminyltransferase EXTL3: botv (105564962).
Step 2: (Gal)2 (GlcA)1 (GlcNAc)1 (Xyl)1 (Ser)1 => (Gal)2 (GlcA)2 (GlcNAc)1 (Xyl)1 (Ser)1. UDP-D-glucuronate + G00162 <=> UDP + G00163 (R05935, EC 2.4.1.225). Catalysed by glucuronyl/N-acetylglucosaminyl transferase EXT1: ttv (105564271); glucuronyl/N-acetylglucosaminyl transferase EXT2: sotv (105564746).
Step 3: (Gal)2 (GlcA)2 (GlcNAc)1 (Xyl)1 (Ser)1 => (Gal)2 (GlcA)2 (GlcNAc)2 (Xyl)1 (Ser)1. UDP-N-acetyl-D-glucosamine + G00163 <=> UDP + G00164 (R05936, EC 2.4.1.224). Catalysed by alpha-1,4-N-acetylglucosaminyltransferase EXTL3: botv.

Further reactions:
- G00164 + UDP-D-glucuronate <=> G00165 + UDP (R10138, EC 2.4.1.225). Catalysed by glucuronyl/N-acetylglucosaminyl transferase EXT1: ttv; glucuronyl/N-acetylglucosaminyl transferase EXT2: sotv.
- G00165 + UDP-N-acetyl-D-glucosamine <=> G13062 + UDP (R10139, EC 2.4.1.224). Catalysed by glucuronyl/N-acetylglucosaminyl transferase EXT1: ttv; glucuronyl/N-acetylglucosaminyl transferase EXT2: sotv.

Other genes on the map:
- sfl (105559174): heparan sulfate N-deacetylase/N-sulfotransferase NDST2 [K02577; EC 3.5.1.-, 2.8.2.8]
- Hs6st (105560364): heparan sulfate 6-O-sulfotransferase HS6ST1 [K02514; EC 2.8.2.-]
- Hs2st (105562636): heparan sulfate 2-O-sulfotransferase HS2ST1 [K02513; EC 2.8.2.-]
- Hs3st-A (105565350): [heparan sulfate]-glucosamine 3-sulfotransferase 5 [K08104; EC 2.8.2.23]
- Hs3st-B (105567744): [heparan sulfate]-glucosamine 3-sulfotransferase 3 [K07809; EC 2.8.2.30]
- Hsepi (105569445): heparosan-N-sulfate-glucuronate 5-epimerase [K01793; EC 5.1.3.17]

Compounds on the reference map, across all species:
Acetate; 3'-Phosphoadenylyl sulfate; Adenosine 3',5'-bisphosphate; [Protein]-L-serine; (Xyl)1 (Ser)1; (Gal)1 (Xyl)1 (Ser)1; (Gal)2 (Xyl)1 (Ser)1; (Gal)2 (GlcA)1 (Xyl)1 (Ser)1; (Gal)2 (GlcA)1 (GlcNAc)1 (Xyl)1 (Ser)1; (Gal)2 (GlcA)2 (GlcNAc)1 (Xyl)1 (Ser)1; (Gal)2 (GlcA)2 (GlcNAc)2 (Xyl)1 (Ser)1

The pathway described above: Glycosaminoglycan biosynthesis - heparan sulfate / heparin - Vollenhovia emeryi
KEGG pathway vem00534
Class: Metabolism > Glycan biosynthesis and metabolism

Heparan sulfate (HS) and heparin (Hep) are glycosaminoglycans with repeating disaccharide units that consist of alternating residues of alpha-D-glucosamine (GlcN) and uronic acid, the latter being either beta-D-glucuronic acid (GlcA) or alpha-L-iduronic acid (IdoA). In these sugar residues, sulfation modification may be performed at various positions. Structural studies show that Hep possesses a higher degree of sulfation than HS. The biosynthesis of HS/Hep occurs with the addition of the first GlcNAc residue by EXTL3 glycosyltransferase after completion of tetrasaccharide linkage region attached to serine residue of a core protein. The chain polymeraization is then catalyzed by EXT1 and EXT2 transferases. As the chain polymerizes, HS/Hep undergoes a series of modification reactions including N-deacetylation, N-sulfation, epimerization, and subsequently O-sulfation. As final products of biosynthesis, HS is present in the form of hepran sulfate proteoglycan (HSPG) whereas Hep exists as a sugar chain without a core protein. The proteoglycan families with HS, as well as CS (chondroitin sulfate), DS (dermatan sulfate), and KS (keratan sulfate), are composed of two main types depending on the subcellular locations: cell membrane and extracellular matrix. HS/Hep has been shown to bind to a variety of molecules, such as growth factors, chemokines, morphogens, and extracellular matrix components.

Modules complete in this genome:
- Glycosaminoglycan biosynthesis, linkage tetrasaccharide (M00057)
- Glycosaminoglycan biosynthesis, heparan sulfate backbone (M00059)

Related pathways:
- Glycosaminoglycan degradation
